Organism: Sulfidibacter corallicola M133, genome GCF_017498545.1 (Acidobacteriota); 1 of 7 orthologous groups of one pathway present.

- DotG, Type IVB secretion/DNA transfer system protein DotG/IcmE, contains pentapeptide repeats (COG1357): J3U87_RS03185 (WP_237381581.1, 467 aa), J3U87_RS04225 (WP_237381784.1, 331 aa), J3U87_RS06010 (WP_237382128.1, 544 aa), J3U87_RS06910 (WP_237382301.1, 213 aa), J3U87_RS08305 (WP_237382574.1, 852 aa), J3U87_RS19070 (WP_237377370.1, 493 aa), J3U87_RS24855 (WP_237378485.1, 198 aa), J3U87_RS28870 (WP_237379261.1, 421 aa), J3U87_RS30215 (WP_237379523.1, 386 aa)
Not found in this genome: DotC (COG6034), DotD (COG6035), DotE (COG6036), DotF (COG6037), DotH (COG6038), DotN (COG6039)

Pathway or system: Type IVB secretion/DNA transfer system.
